Organism: Neolewinella aquimaris. Proteins placed by automatic annotation (unreviewed entries).

Other members. Genes: GGR28_001629 (A0A840E5M5)

Pathway: UDP-alpha-D-xylose biosynthesis (nucleotide-sugar biosynthesis) in Neolewinella aquimaris.
